L-proline degradation into L-glutamate in Kribbella flavida DSM 17836

Class: Amino-acid degradation. Proteins placed by automatic annotation (unreviewed entries).

Sub-pathway: L-glutamate from L-proline
Step 1 of 2: proline dehydrogenase (EC 1.5.5.2). Genes: Kfla_6401 (D2PX19)
  L-proline + a quinone = (S)-1-pyrroline-5-carboxylate + a quinol + H(+) [RHEA:23784]
Step 2 of 2: L-glutamate gamma-semialdehyde dehydrogenase (EC 1.2.1.88). Genes: Kfla_1661 (D2PML2)
  L-glutamate 5-semialdehyde + NAD(+) + H2O = L-glutamate + NADH + 2 H(+) [RHEA:30235]
